(R)-mevalonate degradation in Aquimarina spongiae

Class: Metabolic intermediate metabolism. Proteins placed by automatic annotation (unreviewed entries).

Sub-pathway: (S)-3-hydroxy-3-methylglutaryl-CoA from (R)-mevalonate
Step 1 of 1: hydroxymethylglutaryl-CoA reductase (EC 1.1.1.88). Genes: SAMN04488508_103411 (A0A1M6EHJ4)
  (R)-mevalonate + 2 NAD(+) + CoA = (3S)-3-hydroxy-3-methylglutaryl-CoA + 2 NADH + 2 H(+) [RHEA:14833]
